One subsystem of Gut microbiome atlas model msp_0542, a genome-scale metabolic model of [Clostridiaceae] bacterium CIM:MAG 755 / [Clostridium] sp. CAG:230 (metagenomic species pangenome msp_0542): 4 reactions.
The model file names no subsystems; reactions are grouped by the subsystem or pathway that their identifiers have in BiGG, VMH, KEGG or MetaCyc, so a group may be only a fragment of its pathway.

1. L-Lysine carboxy-lyase, EC 4.1.1.18
   L-Lysine + H+ -> CO2 + Cadaverine  (cytosol)

2. Butanoyl-CoA:(acceptor) 2,3-oxidoreductase, EC 1.3.1.44, 1.3.99.2
   NADH + H+ + Crotonyl-CoA -> NAD + Butyryl-CoA  (cytosol)

3. Butanoyl-CoA:acetoacetate CoA-transferase, EC 2.8.3.9
   Butyryl-CoA + Acetoacetate <-> Butyrate + Acetoacetyl-CoA  (cytosol)

4. 5,10-Methylenetetrahydrofolate:glycine hydroxymethyltransferase, EC 2.1.2.1, 4.1.2.-
   Glycine + 4-Trimethylammoniobutanal <-> 3-Hydroxy-N6,N6,N6-trimethyl-L-lysine  (cytosol)

Subsystem: Lysine degradation